pseudouridine degradation

Organism: Triticum urartu
Source: WheataCyc enzyme list, placed on PMN pathways by enzyme name (computationally predicted pathway/genome database)

Reaction steps:
1. pseudouridine + ATP => H+ + pseudouridine 5'-phosphate + ADP (EC 2.7.1.83; PSEUDOURIDINE-KINASE-RXN)
   enzyme: pseudouridine kinase, encoded by TuG1812G0100002028.01
2. H2O + pseudouridine 5'-phosphate => D-ribofuranose 5-phosphate + uracil (EC 4.2.1.70; RXN0-5398)
   enzyme: pseudouridine-5'-phosphate glycosidase, encoded by TuG1812G0400003345.01

Genes (2): TuG1812G0100002028.01, TuG1812G0400003345.01

Identifier: PWY-6019
Pathway class: Purine Nucleotide Degradation
Evidence in the reference record: computational

Summary (from the reference record of this pathway):
A bewildering number of post-transcriptional modifications are introduced into cellular RNAs by different enzymes [PMID 12581659]. The most abundant post-transcriptional nucleobase modification in cellular RNAs is the isomerization of uridine to pseudouridine, which is carried out by the enzyme pseudouridine synthase in a reaction that does not require any cofactors. In pseudouridine uracil is bound to the to ribose through C5 rather than through N1 as is the case for uridine. The synthase severs the normal glycosidic C-N bond of uridine, flips the uracil moiety along its N3-C6 axis, and forms a glycosidic C-C bond with C5. Pseudouridine is one of few molecules that have a glycosidic C-C bond.

Pseudouridine synthases belong to four different families, which are represented in Escherichia coli by the truA, truB, rluA and rsuA. The only sequence element that is absolutely conserved among the four families of enzymes is a catalytic aspartic acid [PMID 9425056, 11720289, 10428788].

Pseudouridylation is found in organisms from all kingdoms. Mammalian rRNA contains about 100 pseudouridines per ribosome, and tRNAs contain an average of 3 - 4 pseudouridines. While many eukaryotes possess the ability to degrade pseudouridine, mammals appear to have lost this ability, and pseudouridine is excreted in their urine.

Pseudouridine has been shown to serve as a source of uracil for a strain of Escherichia coli that is deficient in pyrimidine synthesis [PMID 4882030]. It was shown that pseudouridine was first phosphorylated by a kinase to pseudouridine 5'-phosphate [PMID 4334133], followed by hydrolysis to D-ribose 5-phosphate and uracil [PMID 4912525]. The genes encoding these two enzymes have been discovered in Escherichia coli UTI89, a uropathogenic strain [PMID 18591240]. The genes were cloned, and the enzymes were purified and characterized, conforming the proposed function.

Similar genes were found in the genomes of many bacteria and almost all eukaryotes [PMID 18591240].
